Pathway: Polyketide sugar unit biosynthesis - Lactococcus garvieae Lg2
KEGG pathway lgv00523
Organism: Lactococcus garvieae Lg2 (Prokaryotes > Bacteria > Bacilli > Lactococcus)
Derived from the reference map by orthology, which does not show that the pathway is active here.
Class: Metabolism > Metabolism of terpenoids and polyketides

dTDP-L-Rha biosynthesis, Glc-1P => dTDP-L-Rha (module M00793, complete in this genome):
(1) D-Glucose 1-phosphate => dTDP-glucose. dTTP + D-Glucose 1-phosphate <=> Diphosphate + dTDP-glucose (R02328, EC 2.7.7.24). Catalysed by glucose-1-phosphate thymidylyltransferase: LCGL_0109.
(2) dTDP-glucose => dTDP-4-oxo-6-deoxy-D-glucose. dTDP-glucose <=> dTDP-4-oxo-6-deoxy-D-glucose + H2O (R06513, EC 4.2.1.46). Catalysed by dTDP-glucose 4,6-dehydratase: LCGL_0112.
(3) dTDP-4-oxo-6-deoxy-D-glucose <=> dTDP-4-dehydro-beta-L-rhamnose (R06514, EC 5.1.3.13). Catalysed by dTDP-4-dehydrorhamnose 3,5-epimerase: LCGL_0110.
(4) dTDP-4-dehydro-beta-L-rhamnose => dTDP-L-rhamnose. dTDP-L-rhamnose + NADP+ <=> dTDP-4-dehydro-beta-L-rhamnose + NADPH + H+ (R02777, EC 1.1.1.133). Catalysed by dTDP-4-dehydrorhamnose reductase: LCGL_0113, LCGL_0169.

Compounds on the reference map, across all species:
D-Glucose 1-phosphate; dTDP-4-dehydro-beta-L-rhamnose; dTDP-glucose; dTDP-6-deoxy-beta-L-talose; dTDP-L-rhamnose; dTDP-4-amino-4,6-dideoxy-D-glucose; dTDP-D-glucuronate; dTDP-3,4-dioxo-2,6-dideoxy-D-glucose; dTDP-D-fucose; dTDP-4-dimethylamino-4,6-dideoxy-5-C-methyl-D-allose; dTDP-4-oxo-5-C-methyl-L-rhamnose; dTDP-4-amino-4,6-dideoxy-5-C-methyl-D-allose; dTDP-4-oxo-6-deoxy-D-glucose; dTDP-3-oxo-6-deoxy-D-glucose; dTDP-3-oxo-4,6-dideoxy-D-glucose; dTDP-3-amino-3,4,6-trideoxy-D-glucose; dTDP-D-desosamine; dTDP-6-deoxy-D-allose; dTDP-3-methyl-4-oxo-2,6-dideoxy-L-allose; dTDP-L-mycarose; Maltol; dTDP-L-megosamine; dTDP-L-olivose; dTDP-L-oleandrose; dTDP-4-oxo-2,6-dideoxy-D-glucose; dTDP-3-amino-3,6-dideoxy-D-glucose; dTDP-4-oxo-6-deoxy-D-allose; dTDP-4-oxo-2,6-dideoxy-L-mannose; dTDP-4-oxo-2,6-dideoxy-D-allose; dTDP-D-mycaminose; dTDP-3-amino-2,3,6-trideoxy-4-keto-D-glucose; dTDP-5-dimethyl-L-lyxose; dTDP-3-oxo-2,6-dideoxy-D-glucose; dTDP-2,6-dideoxy-D-kanosamine; dTDP-D-angolosamine; dTDP-4-oxo-2,3,6-trideoxy-D-glucose; dTDP-4-amino-2,3,4,6-tetradeoxy-D-glucose; dTDP-D-forosamine; dTDP-3-methyl-4-oxo-2,6-dideoxy-D-glucose; dTDP-3-amino-3,6-dideoxy-alpha-D-galactopyranose; dTDP-3-dimethylamino-3,6-dideoxy-alpha-D-galactopyranose; dTDP-3-dehydro-6-deoxy-alpha-D-galactopyranose; dTDP-3-acetamido-3,6-dideoxy-alpha-D-galactopyranose; dTDP-alpha-D-fucofuranose; dTDP-3-O-methyl-4-oxo-2,6-dideoxy-L-mannose; dTDP-3-N,N-dimethylamino-2,3,6-trideoxy-4-keto-D-glucose; dTDP-3-N,N-dimethylamino-4-oxo-2,3,6-trideoxy-L-allose; dTDP-4-hydroxyamino-4,6-dideoxy-alpha-D-glucose; dTDP-4-deoxy-4-thio-alpha-D-digitoxose; dTDP-3-O-methyl-beta-L-rhamnose; dTDP-4-oxo-alpha-D-xylose; dTDP-4-oxo-2-deoxy-alpha-D-pentos-2-ene; dTDP-4-oxo-2-deoxy-beta-L-xylose; dTDP-4-amino-2,4-dideoxy-beta-L-xylose; dTDP-4-methylamino-2,4-dideoxy-beta-L-xylose; dTDP-4-ethylamino-3-O-methyl-2,4-dideoxy-L-threo-pentopyranose; dTDP-3-methyl-4-oxo-alpha-D-ribopyranose; dTDP-madurosamine

Modules complete in this genome:
dTDP-L-Rha biosynthesis, Glc-1P => dTDP-L-Rha (M00793)

Related pathways:
Amino sugar and nucleotide sugar metabolism; Streptomycin biosynthesis
